Organism: Aquilegia oxysepala
Source: MapMan bin assignment (PLAZA 5.0)

Genes assigned to this bin (5):
Aqoxy1G03940, Aqoxy7G01108, Aqoxy7G01387, Aqoxy7G01313, Aqoxy6G01820

MapMan bin: Phytohormone action > gibberellin > biosynthesis > ent-copalyl diphosphate synthase
Identifier: 11.6.1.1
Parent bin: Phytohormone action > gibberellin > biosynthesis
